GMP biosynthesis in Actinomycetospora succinea

Class: Purine metabolism. Proteins placed by automatic annotation (unreviewed entries).

Sub-pathway: GMP from XMP (L-Gln route)
Step 1 of 1: GMP synthase (glutamine-hydrolyzing) (EC 6.3.5.2). Genes: guaA (EV188_11262, A0A4R6UM73)
  XMP + L-glutamine + ATP + H2O = GMP + L-glutamate + AMP + diphosphate + 2 H(+) [RHEA:11680]
